One subsystem of Gut microbiome atlas model msp_0776, a genome-scale metabolic model of unclassified Clostridiales Family XIII. Incertae Sedis (metagenomic species pangenome msp_0776): 3 reactions.
The model file names no subsystems; reactions are grouped by the subsystem or pathway that their identifiers have in BiGG, VMH, KEGG or MetaCyc, so a group may be only a fragment of its pathway.

1. rxn07679, EC 4.2.1.17, 4.2.1.74
   H2O + trans-2-Enoyl-OPC8-CoA => 3-Hydroxy-OPC8-CoA  (cytosol)

2. rxn07683, EC 4.2.1.17, 4.2.1.74
   H2O + trans-2-Enoyl-OPC6-CoA => 3-Hydroxy-OPC6-CoA  (cytosol)

3. rxn07687, EC 4.2.1.17, 4.2.1.74
   H2O + trans-2-Enoyl-OPC4-CoA => 3-Hydroxy-OPC4-CoA  (cytosol)

Subsystem: alpha-Linolenic acid metabolism